One subsystem of Gut microbiome atlas model msp_0984, a genome-scale metabolic model of unclassified Sutterellaceae (metagenomic species pangenome msp_0984): 8 reactions.
The model file names no subsystems; reactions are grouped by the subsystem or pathway that their identifiers have in BiGG, VMH, KEGG or MetaCyc, so a group may be only a fragment of its pathway.

reaction | equation | compartment | EC | gene rule | PMID
rxn00735 | NADH + CO2 + 2-Oxobutyrate <=> NAD + D-erythro-3-Methylmalate | cytosol | 1.1.1.85 | - | -
rxn02751 | H2O + Citraconate <=> D-erythro-3-Methylmalate | cytosol | - | - | -
3-Carboxy-3-hydroxy-4-methylpentanoate 3-methyl-2-oxobutanoate-lyase | H2O + Acetyl-CoA + 3-Methyl-2-oxobutanoate => CoA + H+ + 2-Isopropylmalate | cytosol | 2.3.3.13, 4.1.3.12 | - | -
2-Isopropylmalate hydro-lyase | 2-Isopropylmalate <=> H2O + 2-Isopropylmaleate | cytosol | 4.2.1.33 | - | -
3-Isopropylmalate hydro-lyase | 3-Isopropylmalate <=> H2O + 2-Isopropylmaleate | cytosol | 4.2.1.33 | - | -
(R)-2-Methylmalate hydro-lyase | D-Citramalate <=> H2O + Citraconate | cytosol | 4.2.1.35 | - | -
3-Isopropylmalate:NAD+ oxidoreductase | NAD + 3-Isopropylmalate <=> NADH + H+ + 2-isopropyl-3-oxosuccinate | cytosol | 1.1.1.85 | - | -
2-aceto-2-hydroxybutanoate synthase | Pyruvate + H+ + 2-Oxobutyrate => CO2 + 2-Aceto-2-hydroxybutanoate | cytosol | 4.1.3.18 | - | -

Subsystem: Valine, leucine and isoleucine biosynthesis